L-tryptophan biosynthesis in Streptomyces luteoverticillatus

Class: Amino-acid biosynthesis. Proteins placed by automatic annotation (unreviewed entries).

Sub-pathway: L-tryptophan from chorismate
Step 1 of 5: anthranilate synthase (EC 4.1.3.27). Genes: trpE (EKH77_07880, A0A3Q9FVB2)
  chorismate + L-glutamine = anthranilate + pyruvate + L-glutamate + H(+) [RHEA:21732]
Step 2 of 5: anthranilate phosphoribosyltransferase (EC 2.4.2.18). Genes: trpD (EKH77_08380, A0A3Q9FSU1), trpD (EKH77_25375, A0A3Q9G2J5)
  N-(5-phospho-beta-D-ribosyl)anthranilate + diphosphate = 5-phospho-alpha-D-ribose 1-diphosphate + anthranilate [RHEA:11768]
Step 3 of 5: phosphoribosylanthranilate isomerase (EC 5.3.1.24). Genes: trpF (EKH77_25345, A0A3Q9FZ64)
  N-(5-phospho-beta-D-ribosyl)anthranilate = 1-(2-carboxyphenylamino)-1-deoxy-D-ribulose 5-phosphate [RHEA:21540]
Step 3 of 5: phosphoribosylanthranilate isomerase (EC 5.3.1.24); 1-(5-phosphoribosyl)-5-[(5-phosphoribosylamino)methylideneamino]imidazole-4-carboxamide isomerase (EC 5.3.1.16). Genes: priA (EKH77_07910, A0A3Q9FVJ9)
  N-(5-phospho-beta-D-ribosyl)anthranilate = 1-(2-carboxyphenylamino)-1-deoxy-D-ribulose 5-phosphate [RHEA:21540]
  1-(5-phospho-beta-D-ribosyl)-5-[(5-phospho-beta-D-ribosylamino)methylideneamino]imidazole-4-carboxamide = 5-[(5-phospho-1-deoxy-D-ribulos-1-ylimino)methylamino]-1-(5-phospho-beta-D-ribosyl)imidazole-4-carboxamide [RHEA:15469]
Step 4 of 5: indole-3-glycerol-phosphate synthase (EC 4.1.1.48). Genes: trpC (EKH77_07860, A0A3Q9FT34), trpC (EKH77_25380, A0A3Q9FZQ1)
  1-(2-carboxyphenylamino)-1-deoxy-D-ribulose 5-phosphate + H(+) = (1S,2R)-1-C-(indol-3-yl)glycerol 3-phosphate + CO2 + H2O [RHEA:23476]
Step 5 of 5: tryptophan synthase (EC 4.2.1.20). Genes: trpA (EKH77_07845, A0A3Q9FUR5), trpB (EKH77_07850, A0A3S9PFL6)
  (1S,2R)-1-C-(indol-3-yl)glycerol 3-phosphate + L-serine = D-glyceraldehyde 3-phosphate + L-tryptophan + H2O [RHEA:10532]
